Organism: Orthonyx spaldingii. Proteins placed by automatic annotation (unreviewed entries).

Member: small monomeric GTPase (EC 3.6.5.2). Genes: Rab40c (ORTSPA_R09578, A0A7K8H5G9)
  GTP + H2O = GDP + phosphate + H(+) [RHEA:19669]
Other members. Genes: Anapc5 (ORTSPA_R10533, A0A7K8G0A5), Klhl3 (ORTSPA_R11463, A0A7K8G0R5), Siah2 (ORTSPA_R11922, A0A7K8G120), Spsb4 (ORTSPA_R05847, A0A7K8G1B2), Asb4 (ORTSPA_R05030, A0A7K8G1J7), Smurf1 (ORTSPA_R00043, A0A7K8G1T9), Hectd1 (ORTSPA_R14108, A0A7K8G230), Cul3 (ORTSPA_R05831, A0A7K8G238), Asb12 (ORTSPA_R00409, A0A7K8G2M1), Anapc2 (ORTSPA_R07536, A0A7K8G313), Ubr1 (ORTSPA_R04458, A0A7K8G4B3), Socs3 (ORTSPA_R09233, A0A7K8G4I1), Ubr2 (ORTSPA_R14778, A0A7K8G516), Klhl17 (ORTSPA_R14098, A0A7K8G5S3), Asb16 (ORTSPA_R15028, A0A7K8G7B6), Mib2 (ORTSPA_R01753, A0A7K8G7T7), Rnf114 (ORTSPA_R03528, A0A7K8G887), Crbn (ORTSPA_R04921, A0A7K8G8V5), Neurl2 (ORTSPA_R08734, A0A7K8G9G6), Rnf43 (ORTSPA_R00601, A0A7K8G9H0), Rnf182_0 (ORTSPA_R05768, A0A7K8GAH2), Klhl25 (ORTSPA_R03400, A0A7K8GAS7), Cblb (ORTSPA_R04643, A0A7K8GAS9), Fbxo31 (ORTSPA_R10821, A0A7K8GBD2), Nedd4 (ORTSPA_R04681, A0A7K8GBX2), Kctd21 (ORTSPA_R00878, A0A7K8GBX4), Prkn (ORTSPA_R05469, A0A7K8GBX5), Mib1 (ORTSPA_R14756, A0A7K8GC18), Klhl21 (ORTSPA_R11283, A0A7K8GC24), Asb18 (ORTSPA_R02738, A0A7K8GC29), Fbxo25 (ORTSPA_R12409, A0A7K8GCN9), Ltn1_0 (ORTSPA_R07773, A0A7K8GCZ1), Rad18 (ORTSPA_R14298, A0A7K8GD11), Ltn1_1 (ORTSPA_R07774, A0A7K8GD40), Mkrn1_0 (ORTSPA_R02168, A0A7K8GDQ3), Itch (ORTSPA_R12680, A0A7K8GDQ5), Asb9 (ORTSPA_R13460, A0A7K8GDZ3), Ube4a (ORTSPA_R07213, A0A7K8GEC8), Siah3 (ORTSPA_R12284, A0A7K8GES1), Cbl (ORTSPA_R08819, A0A7K8GET5), Ddb1 (ORTSPA_R11272, A0A7K8GEY7), Prpf19 (ORTSPA_R14771, A0A7K8GF46), Traf6 (ORTSPA_R07885, A0A7K8GF70), Cbll1 (ORTSPA_R03152, A0A7K8GFB3), Uhrf1 (ORTSPA_R01829, A0A7K8GG24), Asb10 (ORTSPA_R12244, A0A7K8GG77), Klhl36 (ORTSPA_R00197, A0A7K8GGJ1), Mylip (ORTSPA_R08449, A0A7K8GH39), Asb8 (ORTSPA_R08519, A0A7K8GH45), Ube4b (ORTSPA_R13526, A0A7K8GHA1), Spsb1 (ORTSPA_R13531, A0A7K8GHJ6), Cul4b (ORTSPA_R12114, A0A7K8GII4), Spsb3 (ORTSPA_R02197, A0A7K8GJB8), Asb7 (ORTSPA_R10251, A0A7K8GJE5), Klhl15 (ORTSPA_R02541, A0A7K8GJN5), Spop (ORTSPA_R11005, A0A7K8GJX0), Asb2 (ORTSPA_R01632, A0A7K8GKC5), Asb6 (ORTSPA_R01883, A0A7K8GKL2), March4 (ORTSPA_R06632, A0A7K8GKL8), Cish (ORTSPA_R14925, A0A7K8GLD9), Asb14 (ORTSPA_R13091, A0A7K8GLK5), Asb3 (ORTSPA_R06609, A0A7K8GN08), Fbxo45 (ORTSPA_R11873, A0A7K8GNJ2), Trip12 (ORTSPA_R02755, A0A7K8GNM1), Sh3rf1 (ORTSPA_R08283, A0A7K8GPA0), Znrf3 (ORTSPA_R12664, A0A7K8GQ29), Dtx4 (ORTSPA_R08088, A0A7K8GR88), Rnf182_1 (ORTSPA_R14252, A0A7K8GSC7), Fbxo32 (ORTSPA_R00903, A0A7K8GSH9), Dtx3l (ORTSPA_R01792, A0A7K8GT36), Sh3rf3 (ORTSPA_R10460, A0A7K8GT60), Chfr (ORTSPA_R06373, A0A7K8GTS7), Anapc16 (ORTSPA_R08943, A0A7K8GU61), Cul1 (ORTSPA_R10312, A0A7K8GUD8), Klhl22 (ORTSPA_R13330, A0A7K8GUN5), Rnf185 (ORTSPA_R14693, A0A7K8GUZ0), Tiparp (ORTSPA_R11132, A0A7K8GUZ2), Socs4 (ORTSPA_R09863, A0A7K8GVL4), Socs6 (ORTSPA_R08426, A0A7K8GVP8), Wsb1 (ORTSPA_R01703, A0A7K8GWA2), Ubac1 (ORTSPA_R01422, A0A7K8GWD6), Asb5 (ORTSPA_R00596, A0A7K8GWL3), Asb1 (ORTSPA_R14263, A0A7K8GXV4), Fbxo5 (ORTSPA_R07734, A0A7K8GYE1), March11 (ORTSPA_R10947, A0A7K8GYT8), Rnf20 (ORTSPA_R11512, A0A7K8GZF7), Rnf152 (ORTSPA_R02439, A0A7K8GZQ0), Wsb2 (ORTSPA_R11347, A0A7K8H068), Rnf138 (ORTSPA_R14136, A0A7K8H0Q8), Asb13 (ORTSPA_R10038, A0A7K8H157), Tulp4 (ORTSPA_R07596, A0A7K8H1B2), Dtx1 (ORTSPA_R11348, A0A7K8H1B3), Fbxo43 (ORTSPA_R07569, A0A7K8H1U0), Smurf2 (ORTSPA_R04445, A0A7K8H1U9), Socs5 (ORTSPA_R13606, A0A7K8H1V3), Dtx2 (ORTSPA_R04958, A0A7K8H209), Socs7 (ORTSPA_R15159, A0A7K8H218), Dcaf13 (ORTSPA_R09633, A0A7K8H277), Nedd4l (ORTSPA_R12352, A0A7K8H280), Uba6 (ORTSPA_R08878, A0A7K8H293), Socs1_1 (ORTSPA_R03031, A0A7K8H3Q3), Dtx3 (ORTSPA_R15027, A0A7K8H482), Rnf2 (ORTSPA_R06704, A0A7K8H4K5), Socs2 (ORTSPA_R10932, A0A7K8H5C7), Uhrf2 (ORTSPA_R11482, A0A7K8H5J6), Rnf166 (ORTSPA_R10969, A0A7K8H670)

Pathway: protein ubiquitination (protein modification) in Orthonyx spaldingii.
